EMBL GEMs Cellulophaga baltica 18: Cofactor and Prosthetic Group Biosynthesis
Organism: Cellulophaga baltica 18
118 reactions and 96 genes.
The model file names no subsystems; reactions are grouped by the subsystem or pathway that their identifiers have in BiGG, VMH, KEGG or MetaCyc, so a group may be only a fragment of its pathway.

- Chorismate + L-Glutamine → 4-amino-4-deoxychorismate + L-Glutamate in the cytosol. 4-amino-4-deoxychorismate synthase (EC 2.6.1.85), no gene assigned.
- 4-amino-4-deoxychorismate → 4-Aminobenzoate + H+ + Pyruvate in the cytosol. 4-aminobenzoate synthase (EC 4.1.3.38), encoded by mltG [WP_029445107_1].
- 4-Aminobenzoate + 6-hydroxymethyl-dihydropterin pyrophosphate → Dihydropteroate + Diphosphate in the cytosol. Dihydropteroate synthase (EC 2.5.1.15), encoded by folP [WP_029445439_1].
- ATP + Dihydropteroate + L-Glutamate → ADP + 7,8-Dihydrofolate + H+ + Phosphate in the cytosol. Dihydrofolate synthase (EC 6.3.2.17), encoded by M666_RS01705 [WP_029445247_1] or folP [WP_029445439_1].
- 7,8-Dihydrofolate + H+ + NADPH ⇌ NADP+ + 5,6,7,8-Tetrahydrofolate in the cytosol. Dihydrofolate reductase (EC 1.5.1.3), encoded by M666_RS08035 [WP_029447096_1].
- Glyceraldehyde 3-phosphate + H+ + Pyruvate → CO2 + 1-deoxy-D-xylulose 5-phosphate in the cytosol. 1-deoxy-D-xylulose 5-phosphate synthase (EC 2.2.1.7), encoded by M666_RS06175 [WP_029447336_1].
- 1-deoxy-D-xylulose 5-phosphate + NAD+ + O-Phospho-4-hydroxy-L-threonine → CO2 + H+ + 2 H2O + NADH + Pyridoxine 5'-phosphate + Phosphate in the cytosol. Pyridoxine 5'-phosphate synthase, encoded by pdxA [WP_025616392_1] and M666_RS07990 [WP_029447102_1].
- O2 + Pyridoxine 5'-phosphate → Hydrogen peroxide + Pyridoxal 5'-phosphate in the cytosol. Pyridoxine 5'-phosphate oxidase (EC 1.4.3.5), encoded by pdxH [WP_025614645_1].
- D-Alanine + Pyridoxal 5'-phosphate → Pyridoxamine 5'-phosphate + Pyruvate in the cytosol. D-alanine transaminase, encoded by glyA [WP_024480821_1].
- H2O + Pyridoxamine 5'-phosphate → Phosphate + Pyridoxamine in the cytosol. Hypothetical enyme (EC 3.1.3.74), no gene assigned.
- H2O + O2 + Pyridoxamine 5'-phosphate → Hydrogen peroxide + Ammonium + Pyridoxal 5'-phosphate in the cytosol. Pyridoxamine 5'-phosphate oxidase (EC 1.4.3.5), encoded by pdxH [WP_025614645_1].
- L-Alanine + Pyridoxal 5'-phosphate → Pyridoxamine 5'-phosphate + Pyruvate in the cytosol. Alanine transaminase, encoded by glyA [WP_024480821_1].
- H2O + Pyridoxal 5'-phosphate → Phosphate + Pyridoxal in the cytosol. Pyridoxal 5-phosphate phosphatase (EC 3.1.3.74), encoded by M666_RS09300 [WP_029446944_1].
- ATP + Pyridoxal → ADP + H+ + Pyridoxal 5'-phosphate in the cytosol. Pyridoxal kinase (EC 2.7.1.35), no gene assigned.
- H2O + Pyridoxine 5'-phosphate → Phosphate + Pyridoxine in the cytosol. Pyridoxine 5-phosphate phosphatase (EC 3.1.3.74), encoded by M666_RS09300 [WP_029446944_1].
- ATP + Dehydroglycine + 1-deoxy-D-xylulose 5-phosphate + H+ + IscS with bound sulfur + NADPH → 4-Methyl-5-(2-phosphoethyl)-thiazole + AMP + CO2 + 2 H2O + IscS sulfur acceptor protein + NADP+ + Diphosphate in the cytosol. Thiazole phosphate synthesis, no gene assigned.
- 2-Methyl-4-amino-5-hydroxymethylpyrimidine diphosphate + 4-Methyl-5-(2-phosphoethyl)-thiazole + H+ → Diphosphate + Thiamin monophosphate in the cytosol. Thiamine-phosphate diphosphorylase (EC 2.5.1.3), encoded by M666_RS10605 [WP_029445832_1] or thiE [WP_029445833_1] or thiD [WP_034660566_1].
- ATP + Thiamin monophosphate → ADP + Thiamine diphosphate in the cytosol. Thiamine-phosphate kinase (EC 2.7.4.16), encoded by thiL [WP_024482233_1].
- 2-Oxoglutarate + H+ + Thiamine diphosphate → CO2 + Succinate semialdehyde-thiamin diphosphate anion in the cytosol. 2-oxoglutarate decarboxylase (EC 4.1.1.71), encoded by menD [WP_029446322_1].
- Isochorismate + Succinate semialdehyde-thiamin diphosphate anion → 2-Succinyl-6-hydroxy-2,4-cyclohexadiene-1-carboxylate + Pyruvate + Thiamine diphosphate in the cytosol. 2-succinyl-6-hydroxy-2,4-cyclohexadiene 1-carboxylate synthase, encoded by menD [WP_029446322_1].
- 2-Succinyl-6-hydroxy-2,4-cyclohexadiene-1-carboxylate → H2O + O-Succinylbenzoate in the cytosol. O-succinylbenzoate-CoA synthase (EC 4.2.1.113), encoded by menC [WP_029446325_1].
- ATP + CoA + O-Succinylbenzoate → AMP + Diphosphate + O-Succinylbenzoyl-CoA in the cytosol. O-succinylbenzoate-CoA ligase (EC 6.2.1.26), encoded by M666_RS13745 [WP_029446327_1].
- O-Succinylbenzoyl-CoA → CoA + 1,4-Dihydroxy-2-naphthoate in the cytosol. Naphthoate synthase (EC 4.1.3.36), encoded by WP_034657254.1.
- 1,4-Dihydroxy-2-naphthoate + All-trans-Octaprenyl diphosphate → 2-Demethylmenaquinone 8 + CO2 + H+ + Diphosphate in the cytosol. 1,4-dihydroxy-2-naphthoate octaprenyltransferase, encoded by menA [WP_024480586_1].
- 2-Demethylmenaquinone 8 + S-Adenosyl-L-methionine → S-Adenosyl-L-homocysteine + H+ + Menaquinone 8 in the cytosol. S-adenosylmethione:2-demethylmenaquinone methyltransferase, encoded by M666_RS08675 [WP_029447022_1].
- 1,4-Dihydroxy-2-naphthoate + H+ + All-trans-Octaprenyl diphosphate → 2-Demethylmenaquinol 8 + CO2 + Diphosphate in the cytosol. 1,4-dihydroxy-2-naphthoate octaprenyltransferase (EC 2.5.1.74), encoded by menA [WP_024480586_1].
- 2-Demethylmenaquinol 8 + S-Adenosyl-L-methionine → S-Adenosyl-L-homocysteine + H+ + Menaquinol 8 in the cytosol. S-adenosylmethione:2-demthylmenaquinole methyltransferase (menaquinone 8) (EC 2.1.1.163), encoded by M666_RS08675 [WP_029447022_1] or ubiE [WP_029447031_1].
- L-Cysteine + IscS sulfur acceptor protein → L-Alanine + IscS with bound sulfur in the cytosol. ISC Cysteine desulfuration, encoded by M666_RS10300 [WP_029445789_1].
- ATP + L-Glutamate + TRNA (Glu) → AMP + L-Glutamyl-tRNA(Glu) + Diphosphate in the cytosol. Glutamyl-tRNA synthetase (EC 6.1.1.24), encoded by gltX [WP_029447479_1].
- L-Glutamyl-tRNA(Glu) + H+ + NADPH → L-Glutamate 1-semialdehyde + NADP+ + TRNA (Glu) in the cytosol. Glutamyl-tRNA reductase (EC 1.2.1.70), encoded by hemA [WP_029447376_1].
- L-Glutamate 1-semialdehyde ⇌ 5-Amino-4-oxopentanoate in the cytosol. Glutamate-1-semialdehyde aminotransferase (EC 5.4.3.8), encoded by hemL [WP_024478904_1].
- 2 5-Amino-4-oxopentanoate → H+ + 2 H2O + Porphobilinogen in the cytosol. Porphobilinogen synthase (EC 4.2.1.24), encoded by hemB [WP_024482214_1].
- H2O + 4 Porphobilinogen → Hydroxymethylbilane + 4 Ammonium in the cytosol. Hydroxymethylbilane synthase (EC 4.3.1.8), encoded by hemC [WP_029447377_1].
- Hydroxymethylbilane → H2O + Uroporphyrinogen III in the cytosol. Uroporphyrinogen-III synthase (EC 4.2.1.75), encoded by cobA [WP_029447076_1].
- 2 S-Adenosyl-L-methionine + Uroporphyrinogen III → 2 S-Adenosyl-L-homocysteine + Dihydrosirohydrochlorin + H+ in the cytosol. Uroporphyrinogen methyltransferase (EC 2.1.1.107), encoded by cobA [WP_029447076_1] or WP_029447578.1.
- Dihydrosirohydrochlorin + NAD+ → H+ + NADH + Sirohydrochlorin in the cytosol. Sirohydrochlorin dehydrogenase (NAD) (EC 1.3.1.76), encoded by cobA [WP_029447076_1] or WP_029447578.1.
- Fe2+ + Sirohydrochlorin → 3 H+ + Siroheme in the cytosol. Sirohydrochlorin ferrochelatase (EC 4.99.1.4), encoded by cobA [WP_029447076_1] or WP_029447578.1.
- 4 H+ + Uroporphyrinogen III → 4 CO2 + Coproporphyrinogen III in the cytosol. Uroporphyrinogen decarboxylase (uroporphyrinogen III) (EC 4.1.1.37), encoded by hemE [WP_029447380_1].
- Coproporphyrinogen III + 2 H+ + O2 → 2 CO2 + 2 H2O + Protoporphyrinogen IX in the cytosol. Coproporphyrinogen oxidase (O2 required) (EC 1.3.3.3), encoded by hemW [WP_029447182_1] or hemF [WP_029447383_1].
- 1.5 O2 + Protoporphyrinogen IX → 3 H2O + Protoporphyrin in the cytosol. Protoporphyrinogen oxidase (aerobic) (EC 1.3.3.4), encoded by M666_RS05950 [WP_024482183_1] or prmC [WP_029445115_1] or M666_RS04535 [WP_029447586_1].
- Fe2+ + Protoporphyrin → 2 H+ + Protoheme in the cytosol. Ferrochelatase (EC 4.99.1.1), encoded by hemH [WP_029447365_1].
- Farnesyl diphosphate + H2O + Protoheme → Heme O + Diphosphate in the cytosol. Heme O synthase (EC 2.5.1.-), encoded by cyoE [WP_029447132_1].
- 2 S-Adenosyl-L-methionine + Coproporphyrinogen III → 2 CO2 + 2 5'-Deoxyadenosine + 2 L-Methionine + Protoporphyrinogen IX in the cytosol. Oxygen Independent coproporphyrinogen-III oxidase (EC 1.3.99.22), encoded by hemN [WP_029447203_1].
- 5'-Deoxyadenosine + H2O → 5'-deoxyribose + Adenine in the cytosol. 5'-deoxyadenosine nuclosidase, no gene assigned.
- L-Glutamate + 2-Oxo-3-hydroxy-4-phosphobutanoate ⇌ 2-Oxoglutarate + O-Phospho-4-hydroxy-L-threonine in the cytosol. O-Phospho-4-hydroxy-L-threonine:2-oxoglutarate aminotransferase (EC 2.6.1.52), encoded by serC [WP_024481272_1].
- H2O + O-Phospho-4-hydroxy-L-threonine → 4-Hydroxy-L-threonine + Phosphate in the cytosol. 4-Hydroxy-L-threonine synthase (EC 4.2.3.1), encoded by thrC [WP_029445974_1].
- 4-Hydroxy-L-threonine + ATP → ADP + H+ + O-Phospho-4-hydroxy-L-threonine in the cytosol. 4-Hydroxy-L-threonine kinase (EC 2.7.1), no gene assigned.
- 5-amino-1-(5-phospho-D-ribosyl)imidazole + H2O → 4-Amino-2-methyl-5-phosphomethylpyrimidine + 2 Formate + 4 H+ in the cytosol. 4-amino-2-methyl-5-phosphomethylpyrimidine synthetase, encoded by thiC [WP_029445831_1].
- 4-Amino-2-methyl-5-phosphomethylpyrimidine + ATP → 2-Methyl-4-amino-5-hydroxymethylpyrimidine diphosphate + ADP in the cytosol. Phosphomethylpyrimidine kinase (EC 2.7.4.7), encoded by thiD [WP_034660566_1].
- 5-amino-1-(5-phospho-D-ribosyl)imidazole + H2O + NAD+ → 4-Amino-2-methyl-5-phosphomethylpyrimidine + 2 Formate + 3 H+ + NADH in the cytosol. 4-amino-2-methyl-5-phosphomethylpyrimidine synthetase, encoded by thiC [WP_029445831_1].
- L-Aspartate + H+ → Beta-Alanine + CO2 in the cytosol. Aspartate 1-decarboxylase (EC 4.1.1.15), encoded by panD [WP_024482662_1] or M666_RS10355 [WP_029445797_1].
- Beta-Alanine + ATP + (R)-Pantoate → AMP + H+ + (R)-Pantothenate + Diphosphate in the cytosol. Pantothenate synthase (EC 6.3.2.1), encoded by WP_081688300.1.
- ATP + (R)-Pantothenate → D-4'-Phosphopantothenate + ADP + H+ in the cytosol. Pantothenate kinase (EC 2.7.1.33), encoded by M666_RS02485 [WP_024479002_1] or udk [WP_024480061_1].
- L-Aspartate + O2 → H+ + Hydrogen peroxide + Iminoaspartate in the cytosol. L-aspartate oxidase (EC 1.4.3.16), no gene assigned.
- Dihydroxyacetone phosphate + Iminoaspartate → 2 H2O + Phosphate + Quinolinate in the cytosol. Quinolinate synthase (EC 2.5.1.72), no gene assigned.
- 2 H+ + 5-Phospho-alpha-D-ribose 1-diphosphate + Quinolinate → CO2 + Nicotinate D-ribonucleotide + Diphosphate in the cytosol. Nicotinate-nucleotide diphosphorylase (carboxylating) (EC 2.4.2.19), encoded by nadC [WP_029445767_1].
- L-Cysteine + Dethiobiotin → L-Alanine + Biotin + 2 H+ in the cytosol. Biotin synthase (ala-L producing), encoded by bioB [WP_025613888_1].
- Dethiobiotin + 2 Sulfur ⇌ Biotin + Hydrogen sulfide in the cytosol. Biotin synthase (EC 2.8.1.6), no gene assigned.
- S-Adenosyl-L-methionine + Dethiobiotin + Sulfur → Biotin + 5'-Deoxyadenosine + H+ + L-Methionine in the cytosol. Biotin synthase (EC 2.8.1.6), encoded by bioB [WP_025613888_1].
- D-Ribulose 5-phosphate → 3,4-dihydroxy-2-butanone 4-phosphate + Formate + H+ in the cytosol. 3,4-Dihydroxy-2-butanone-4-phosphate synthase (EC 4.1.99.12), encoded by WP_025615128.1 or ribB [WP_029446442_1].
- 4-(1-D-Ribitylamino)-5-aminouracil + 3,4-dihydroxy-2-butanone 4-phosphate → 6,7-Dimethyl-8-(1-D-ribityl)lumazine + 2 H2O + Phosphate in the cytosol. Riboflavin synthase (EC 2.5.1.78), encoded by ribH [WP_029445901_1] or M666_RS04470 [WP_029447594_1] or (ribH [WP_029445901_1] and M666_RS04470 [WP_029447594_1]).
- 2 6,7-Dimethyl-8-(1-D-ribityl)lumazine → 4-(1-D-Ribitylamino)-5-aminouracil + Riboflavin in the cytosol. Riboflavin synthase (EC 2.5.1.9), encoded by ribH [WP_029445901_1] or (ribH [WP_029445901_1] and M666_RS04470 [WP_029447594_1]).
- H+ + NADPH + Riboflavin → NADP+ + Reduced riboflavin in the cytosol. Flavin reductase (EC 1.5.1.41), encoded by M666_RS16350 [WP_029446728_1].
- H+ + NADH + Riboflavin → NAD+ + Reduced riboflavin in the cytosol. Flavin reductase (NAD) (EC 1.5.1.41), encoded by M666_RS16350 [WP_029446728_1].
- ATP + Riboflavin → ADP + FMN + H+ in the cytosol. Riboflavin kinase (EC 2.7.1.26), encoded by M666_RS06870 [WP_029447242_1].
- ATP + FMN + H+ → FAD + Diphosphate in the cytosol. FMN adenylyltransferase (EC 2.7.7.2), encoded by M666_RS06870 [WP_029447242_1].
- 2,3-dihydroxybenzoylserine + H2O → 2,3-Dihydroxybenzoate + L-Serine in the cytosol. 2,3-dihydroxybenzoylserine hydrolase, no gene assigned.
- 2,3-Dihydroxybenzoate + ATP + H+ → (2,3-Dihydroxybenzoyl)adenylate + Diphosphate in the cytosol. 2,3-dihydroxybenzoate adenylate synthase (EC 2.7.7.58), no gene assigned.
- 3 (2,3-Dihydroxybenzoyl)adenylate + 3 L-seryl-AMP → 6 AMP + Enterochelin + 6 H+ in the cytosol. Enterochelin synthase, no gene assigned.
- ATP + H+ + L-Serine ⇌ Diphosphate + L-seryl-AMP in the cytosol. (L-seryl)adenylate synthase, no gene assigned.
- D-Erythrose 4-phosphate + H2O + NAD+ ⇌ 4-Phospho-D-erythronate + 2 H+ + NADH in the cytosol. Erythrose 4-phosphate dehydrogenase (EC 1.2.1.72), encoded by gap [WP_024480280_1] or gap [WP_025615789_1].
- 4-Phospho-D-erythronate + NAD+ ⇌ H+ + NADH + 2-Oxo-3-hydroxy-4-phosphobutanoate in the cytosol. Erythronate 4-phosphate (4per) dehydrogenase (EC 1.1.1.290), encoded by M666_RS06810 [WP_024482023_1].
- ATP + GDP → AMP + H+ + Guanosine 3',5'-bis(diphosphate) in the cytosol. GDP diphosphokinase (EC 2.7.6.5), encoded by M666_RS10915 [WP_024480019_1].
- H2O + Guanosine 3',5'-bis(diphosphate) → GDP + Diphosphate in the cytosol. Guanosine-3',5'-bis(diphosphate) 3'-diphosphatase (EC 3.1.7.2), encoded by mazG [WP_029445808_1].
- Oxidized glutathione + H+ + NADPH ⇌ 2 Reduced glutathione + NADP+ in the cytosol. Glutathione oxidoreductase (EC 1.8.1.7), encoded by M666_RS06745 [WP_029447255_1].
- Formaldehyde + Reduced glutathione ⇌ Hydroxymethylglutathione in the cytosol. Formaldehyde glutathione ligase (spontaneous) (EC 4.4.1.22), spontaneous (no gene).
- Hydroxymethylglutathione + NAD+ ⇌ S-Formylglutathione + H+ + NADH in the cytosol. Formaldehyde dehydrogenase (EC 1.1.1, 1.1.1.284), encoded by M666_RS11735 [WP_029445993_1].
- S-Formylglutathione + H2O → Formate + Reduced glutathione + H+ in the cytosol. S-Formylglutathione hydralase (EC 3.1.2.12), encoded by M666_RS00105 [WP_029445466_1].
- Reduced glutathione + H2O → Cys-Gly + L-Glutamate in the periplasm. Glutathione hydralase (periplasmic) (EC 3.4.19, 3.4.19.13), encoded by ggt [WP_029446577_1].
- GTP + H2O → 2-Amino-4-hydroxy-6-(erythro-1,2,3-trihydroxypropyl)dihydropteridine triphosphate + Formate + H+ in the cytosol. GTP cyclohydrolase I (EC 3.5.4.16), encoded by folE [WP_029445428_1] or folE [WP_029446363_1].
- 2-Amino-4-hydroxy-6-(erythro-1,2,3-trihydroxypropyl)dihydropteridine triphosphate + H2O → Dihydroneopterin monophosphate + H+ + Diphosphate in the cytosol. Dihydroneopterin triphosphate pyrophosphatase (EC 3.6.1.67), encoded by recQ [WP_029445830_1] or M666_RS08975 [WP_029446981_1] or M666_RS07165 [WP_029447197_1] or WP_082007913.1.
- Dihydroneopterin monophosphate + H2O → Dihydroneopterin + Phosphate in the cytosol. Dihydroneopterin monophosphate dephosphorylase (EC 3.6.1.-), encoded by recQ [WP_029445830_1] or M666_RS07165 [WP_029447197_1].
- Dihydroneopterin ⇌ 6-hydroxymethyl dihydropterin + Glycolaldehyde in the cytosol. Dihydroneopterin aldolase reversible (EC 4.1.2.25), encoded by fsa [WP_029446519_1] or folB [WP_029447486_1].
- 6-hydroxymethyl dihydropterin + ATP → 6-hydroxymethyl-dihydropterin pyrophosphate + AMP + H+ in the cytosol. 6-hydroxymethyl-dihydropterin pyrophosphokinase (EC 2.7.6.3), no gene assigned.
- GTP + 3 H2O → 2,5-Diamino-6-(ribosylamino)-4-(3H)-pyrimidinone 5'-phosphate + Formate + 2 H+ + Diphosphate in the cytosol. GTP cyclohydrolase II (25drapp) (EC 3.5.4.25), encoded by WP_025615128.1.
- 2,5-Diamino-6-(ribosylamino)-4-(3H)-pyrimidinone 5'-phosphate + H+ + H2O → 5-Amino-6-(5'-phosphoribosylamino)uracil + Ammonium in the cytosol. Diaminohydroxyphosphoribosylaminopryrimidine deaminase (25drapp) (EC 3.5.4.26), no gene assigned.
- 5-Amino-6-(5'-phosphoribosylamino)uracil + H+ + NADPH → 5-Amino-6-(5'-phosphoribitylamino)uracil + NADP+ in the cytosol. 5-amino-6-(5-phosphoribosylamino)uracil reductase (EC 1.1.1.193), encoded by ribD [WP_029445114_1] or (ribH [WP_029445901_1] and M666_RS04470 [WP_029447594_1]).
- 5-Amino-6-(5'-phosphoribitylamino)uracil + H2O → 4-(1-D-Ribitylamino)-5-aminouracil + Phosphate in the cytosol. Pyrimidine phosphatase (EC 3.1.3.-), encoded by ribH [WP_029445901_1] and M666_RS04470 [WP_029447594_1].
- ATP + GTP → AMP + Guanosine 3'-diphosphate 5'-triphosphate + H+ in the cytosol. GTP diphosphokinase (EC 2.7.6.5), encoded by M666_RS10915 [WP_024480019_1].
- Guanosine 3'-diphosphate 5'-triphosphate + H2O → GTP + Diphosphate in the cytosol. Guanosine 3'-diphosphate 5'-triphosphate 3'-diphosphatase (EC 3.1.7.2), encoded by mazG [WP_029445808_1].
- 4-Amino-5-hydroxymethyl-2-methylpyrimidine + ATP → 4-Amino-2-methyl-5-phosphomethylpyrimidine + ADP + H+ in the cytosol. Hydroxymethylpyrimidine kinase (ATP) (EC 2.7.1.49), encoded by thiD [WP_034660566_1].
- Chorismate ⇌ Isochorismate in the cytosol. Isochorismate synthase (EC 5.4.4.2), encoded by M666_RS13685 [WP_029446321_1].
- Isopentenyl diphosphate ⇌ Dimethylallyl diphosphate in the cytosol. Isopentenyl-diphosphate D-isomerase (EC 5.3.3.2), encoded by idi [WP_024481542_1] or M666_RS17890 [WP_029445774_1].
- Dimethylallyl diphosphate + Isopentenyl diphosphate → Geranyl diphosphate + Diphosphate in the cytosol. Dimethylallyltranstransferase (EC 2.5.1.1), encoded by M666_RS06230 [WP_024482122_1] or M666_RS08300 [WP_029447063_1].
- Geranyl diphosphate + Isopentenyl diphosphate → Farnesyl diphosphate + Diphosphate in the cytosol. Geranyltranstransferase (EC 2.5.1.10), encoded by M666_RS06230 [WP_024482122_1] or M666_RS08300 [WP_029447063_1].
- Farnesyl diphosphate + 5 Isopentenyl diphosphate → All-trans-Octaprenyl diphosphate + 5 Diphosphate in the cytosol. Octaprenyl pyrophosphate synthase (EC 2.5.1.90), encoded by M666_RS08300 [WP_029447063_1].
- Farnesyl diphosphate + 8 Isopentenyl diphosphate → 8 Diphosphate + Undecaprenyl diphosphate in the cytosol. Undecaprenyl diphosphate synthase (EC 2.5.1, 2.5.1.31, 2.5.1.), encoded by uppS [WP_029447099_1].
- H+ + Octanoyl-ACP (n-C8:0ACP) → Acyl carrier protein + Octanoate (protein bound) in the cytosol. Lipoyl(octanoyl) transferase, encoded by lipB [WP_029444864_1].
- [4Fe-4S] iron-sulfur cluster + 2 S-Adenosyl-L-methionine + H+ + NAD+ + Octanoate (protein bound) → [2Fe-2S] iron-sulfur cluster + 2 5'-Deoxyadenosine + 2 Fe2+ + Lipoate (protein bound) + 2 L-Methionine + NADH in the cytosol. Lipoate synthase, encoded by lipA [WP_024481624_1].
- [2Fe-2S] iron-sulfur cluster + S-Adenosyl-L-methionine + Dethiobiotin → [2Fe-1S] desulfurated iron-sulfur cluster + Biotin + 5'-Deoxyadenosine + H+ + L-Methionine in the cytosol. Biotin synthase, encoded by bioB [WP_025613888_1].
- [2Fe-1S] desulfurated iron-sulfur cluster + ATP + H2O + SufBCD scaffold complex + SufSE with bound sulfur → ADP + 5 H+ + Phosphate + SufBCD with bound [2Fe-2S] cluster + SufSE sulfur acceptor complex in the cytosol. SUF [2Fe-2S] regeneration, encoded by M666_RS05725 [WP_024482226_1] and sufC [WP_024482230_1] and sufB [WP_024482231_1] and sufD [WP_025616184_1] and M666_RS05720 [WP_029447395_1].
- ATP + FADH2 + 2 Fe2+ + H2O + SufBCD with bound [2Fe-2S] cluster + 2 SufSE with bound sulfur → ADP + FAD + 7 H+ + Phosphate + SufBCD with two bound [2Fe-2S] clusters + 2 SufSE sulfur acceptor complex in the cytosol. SUF [2Fe-2S] Synthesis II, no gene assigned.
- FADH2 + 2 H+ + SufBCD with two bound [2Fe-2S] clusters → FAD + SufBCD with bound [4Fe-4S] cluster in the cytosol. SUF [4Fe-4S] Reduction, encoded by sufC [WP_024482230_1] and sufB [WP_024482231_1] and sufD [WP_025616184_1].
- 4 H+ + SufBCD with bound [4Fe-4S] cluster → [4Fe-4S] iron-sulfur cluster + SufBCD scaffold complex in the cytosol. SUF [4Fe-4S] Transfer, no gene assigned.
- L-Cysteine + SufSE sulfur acceptor complex → L-Alanine + SufSE with bound sulfur in the cytosol. SUF Cysteine desulfuration, encoded by M666_RS05725 [WP_024482226_1] and M666_RS05720 [WP_029447395_1].
- 3-Methyl-2-oxobutanoate + H2O + 5,10-Methylenetetrahydrofolate → 2-Dehydropantoate + 5,6,7,8-Tetrahydrofolate in the cytosol. 3-methyl-2-oxobutanoate hydroxymethyltransferase (EC 2.1.2.11), encoded by panB [WP_024480567_1].
- 2-Dehydropantoate + H+ + NADPH → NADP+ + (R)-Pantoate in the cytosol. 2-dehydropantoate 2-reductase (EC 1.1.1.169), encoded by ilvC [WP_029446507_1].
- H2O + NAD+ → AMP + 2 H+ + NMN in the cytosol. NAD diphosphatase (EC 3.6.1.9), encoded by ligA [WP_029445116_1].
- ATP + H+ + NMN → NAD+ + Diphosphate in the cytosol. Nicotinamide-nucleotide adenylyltransferase (EC 2.7.7.18), encoded by nadD [WP_029447338_1].
- ATP + NAD+ → ADP + H+ + NADP+ in the cytosol. NAD kinase (EC 2.7.1.23), encoded by M666_RS08000 [WP_024481797_1].
- ATP + Deamino-NAD+ + Ammonium → AMP + H+ + NAD+ + Diphosphate in the cytosol. NAD synthase (nh3) (EC 6.3.1.5), encoded by nadE [WP_024481727_1].
- H2O + NMN → Phosphate + N Ribosylnicotinamide C11H15N2O5 in the extracellular space. Nmn hydrolysis (EC 3.1.3.5), encoded by M666_RS09275 [WP_025615738_1].
- H2O + Nicotinamide → Nicotinate + Ammonium in the cytosol. Nicotinamidase (EC 3.5.1.19), encoded by M666_RS13125 [WP_029446229_1].
- N-((R)-4-Phosphopantothenoyl)-L-cysteine + H+ → CO2 + Pantetheine 4'-phosphate in the cytosol. Phosphopantothenoylcysteine decarboxylase (EC 4.1.1.36), encoded by coaBC [WP_029445124_1].
- ATP + H+ + Pantetheine 4'-phosphate → Dephospho-CoA + Diphosphate in the cytosol. Pantetheine-phosphate adenylyltransferase (EC 2.7.7.3), encoded by coaD [WP_024481595_1].
- ATP + Dephospho-CoA → ADP + CoA + H+ in the cytosol. Dephospho-CoA kinase (EC 2.7.1.24), encoded by WP_029445129.1.
- ATP + N Ribosylnicotinamide C11H15N2O5 → ADP + H+ + NMN in the cytosol. Ribosylnicotinamide kinase (EC 2.7.1.22), encoded by M666_RS12530 [WP_029446125_1].
- S-Adenosyl-L-methionine + NADPH + L-Tyrosine → P-Cresol + 5'-Deoxyadenosine + Dehydroglycine + H+ + L-Methionine + NADP+ in the cytosol. Tyrosine lyase (EC 4.1.99.19), encoded by M666_RS10615 [WP_029445834_1].

Genes: thrC, mltG, glyA, M666_RS08675, ubiE, thiC, ribD, ribH, M666_RS04470, panD, M666_RS10355, bioB, hemW, hemF, hemN, WP_025615128.1, ribB, M666_RS08035, M666_RS01705, folP, menA, fsa, folB, M666_RS06230, M666_RS08300, recQ, M666_RS07165, M666_RS08975, WP_082007913.1, WP_029445129.1, ilvC, M666_RS06175, gap, M666_RS11735, hemH, M666_RS16350, M666_RS06870, hemL, M666_RS10915, mazG, hemA, gltX, M666_RS06745, ggt, folE, cyoE, hemC, thiD, M666_RS13685, M666_RS10300, idi, M666_RS17890, lipB, lipA, panB, ligA, M666_RS08000, nadE, nadD, M666_RS09275, M666_RS13125, nadC, WP_034657254.1, serC, menD, WP_081688300.1, pdxH, pdxA, M666_RS07990, M666_RS09300, M666_RS06810, M666_RS02485, udk, hemB, coaBC, M666_RS05950, prmC, M666_RS04535, coaD, M666_RS12530, M666_RS05725, sufC, sufB, sufD, M666_RS05720, M666_RS00105, cobA, WP_029447578.1, M666_RS13745, menC, thiL, M666_RS10605, thiE, M666_RS10615, uppS, hemE